Complex: Predicted complex C16orf95-DCAF7-DIAPH1-FAM53C and others
Organism: Homo sapiens
Complex Portal accession: CPX-23948

Components:
- SOWAHB (Ankyrin repeat domain-containing protein SOWAHB, UniProt A6NEL2)
- DIAPH1 (Protein diaphanous homolog 1, UniProt O60610)
- DCAF7 (DDB1- and CUL4-associated factor 7, UniProt P61962)
- SOWAHA (Ankyrin repeat domain-containing protein SOWAHA, UniProt Q2M3V2)
- SOWAHC (Ankyrin repeat domain-containing protein SOWAHC, UniProt Q53LP3)
- RNF169 (E3 ubiquitin-protein ligase RNF169, UniProt Q8NCN4)
- ZNF503 (Zinc finger protein 503, UniProt Q96F45)
- HIPK2 (Homeodomain-interacting protein kinase 2, UniProt Q9H2X6)
- C16orf95 (Uncharacterized protein C16orf95, UniProt Q9H693)
- ZNF703 (Zinc finger protein 703, UniProt Q9H7S9)
- FBRSL1 (Fibrosin-1-like protein, UniProt Q9HCM7)
- FAM53C (Protein FAM53C, UniProt Q9NYF3)

hu.MAP: huMAP3_12811.1
Evidence: machine learning method evidence used in automatic assertion (ECO:0008004)